Porphyrin metabolism - Purpureocillium lilacinum
KEGG pathway plj00860
Organism: Purpureocillium lilacinum (Eukaryotes > Fungi > Ascomycetes > Sordariomycetes)
Genes are placed on KEGG's reference pathway by orthology. The organism may not use every step.
Class: Metabolism > Metabolism of cofactors and vitamins

Heme biosynthesis, animals and fungi, glycine => heme (module M00868, complete in this genome)
1) Glycine => 5-Aminolevulinate. Succinyl-CoA + Glycine <=> 5-Aminolevulinate + CoA + CO2 (R00830, EC 2.3.1.37). Catalysed by 5-aminolevulinate synthase: PLICBS_003008 (28887777).
2) 5-Aminolevulinate => Porphobilinogen. 2 5-Aminolevulinate <=> Porphobilinogen + 2 H2O (R00036, EC 4.2.1.24). Catalysed by porphobilinogen synthase: PLICBS_004904 (28890763).
3) Porphobilinogen => Hydroxymethylbilane. 4 Porphobilinogen + H2O <=> Hydroxymethylbilane + 4 Ammonia (R00084, EC 2.5.1.61). Catalysed by hydroxymethylbilane synthase: PLICBS_009234 (28888807), PLICBS_008948 (28892797).
4) Hydroxymethylbilane => Uroporphyrinogen III. Hydroxymethylbilane <=> Uroporphyrinogen III + H2O (R03165, EC 4.2.1.75). Catalysed by uroporphyrinogen-III synthase: PLICBS_005667 (28884408).
5) Uroporphyrinogen III => Coproporphyrinogen III. Uroporphyrinogen III <=> Coproporphyrinogen III + 4 CO2 (R03197, EC 4.1.1.37). Catalysed by uroporphyrinogen decarboxylase: PLICBS_006919 (28885351).
6) Coproporphyrinogen III => Protoporphyrinogen IX. Coproporphyrinogen III + Oxygen <=> Protoporphyrinogen IX + 2 CO2 + 2 H2O (R03220, EC 1.3.3.3). Catalysed by coproporphyrinogen III oxidase: PLICBS_009219 (28888790).
7) Protoporphyrinogen IX => Protoporphyrin. Protoporphyrinogen IX + 3 Oxygen <=> Protoporphyrin + 3 Hydrogen peroxide (R03222, EC 1.3.3.4). Catalysed by protoporphyrinogen/coproporphyrinogen III oxidase: PLICBS_007001 (28885441).
8) Protoporphyrin => Heme. Protoporphyrin + Fe2+ <=> Heme + 2 H+ (R00310, EC 4.98.1.1). Catalysed by protoporphyrin/coproporphyrin ferrochelatase: PLICBS_001130 (28882844).

Siroheme biosynthesis, glutamyl-tRNA => siroheme (module M00846, partly present)
1) L-Glutamyl-tRNA(Glu) => (S)-4-Amino-5-oxopentanoate. Reaction R04109. No gene is listed for this step.
2) (S)-4-Amino-5-oxopentanoate => 5-Aminolevulinate. Reaction R02272. No gene is listed for this step.
3) 5-Aminolevulinate => Porphobilinogen. Reaction R00036 (PLICBS_004904), as in step 2 of module M00868.
4) Porphobilinogen => Hydroxymethylbilane. Reaction R00084 (PLICBS_009234, PLICBS_008948), as in step 3 of module M00868.
5) Hydroxymethylbilane => Uroporphyrinogen III. Reaction R03165 (PLICBS_005667), as in step 4 of module M00868.
6) Uroporphyrinogen III => Precorrin 2. 2 S-Adenosyl-L-methionine + Uroporphyrinogen III <=> 2 S-Adenosyl-L-homocysteine + Precorrin 2 (R03194, EC 2.1.1.107). Catalysed by uroporphyrin-III C-methyltransferase: PLICBS_003352 (28888143).
7) Precorrin 2 => Sirohydrochlorin. Precorrin 2 + NAD+ <=> Sirohydrochlorin + NADH + H+ (R03947, EC 1.3.1.76). Catalysed by precorrin-2 dehydrogenase / sirohydrochlorin ferrochelatase: PLICBS_004764 (28890908).
8) Sirohydrochlorin => Siroheme. Siroheme + 2 H+ <=> Fe2+ + Sirohydrochlorin (R02864, EC 4.99.1.4). Catalysed by precorrin-2 dehydrogenase / sirohydrochlorin ferrochelatase: PLICBS_004764.

Heme biosynthesis, bacteria, glutamyl-tRNA => coproporphyrin III => heme (module M00926, partly present)
1) L-Glutamyl-tRNA(Glu) => (S)-4-Amino-5-oxopentanoate. Reaction R04109. No gene is listed for this step.
2) (S)-4-Amino-5-oxopentanoate => 5-Aminolevulinate. Reaction R02272. No gene is listed for this step.
3) 5-Aminolevulinate => Porphobilinogen. Reaction R00036 (PLICBS_004904), as in step 2 of module M00868.
4) Porphobilinogen => Hydroxymethylbilane. Reaction R00084 (PLICBS_009234, PLICBS_008948), as in step 3 of module M00868.
5) Hydroxymethylbilane => Uroporphyrinogen III. Reaction R03165 (PLICBS_005667), as in step 4 of module M00868.
6) Uroporphyrinogen III => Coproporphyrinogen III. Reaction R03197 (PLICBS_006919), as in step 5 of module M00868.
7) Coproporphyrinogen III => Coproporphyrin III. Coproporphyrinogen III + 3 Oxygen <=> Coproporphyrin III + 3 Hydrogen peroxide (R04178, EC 1.3.3.15). Catalysed by protoporphyrinogen/coproporphyrinogen III oxidase: PLICBS_007001.
8) Coproporphyrin III => Fe-coproporphyrin III. Fe-coproporphyrin III + 2 H+ <=> Coproporphyrin III + Fe2+ (R11329, EC 4.99.1.9). Catalysed by protoporphyrin/coproporphyrin ferrochelatase: PLICBS_001130.
9) Fe-coproporphyrin III => Heme. Reaction R11522. No gene is listed for this step.

Further reactions
- L-Glutamate => L-Glutamyl-tRNA(Glu). tRNA(Glu) + L-Glutamate + ATP <=> L-Glutamyl-tRNA(Glu) + Diphosphate + AMP (R05578, EC 6.1.1.17). Catalysed by glutamyl-tRNA synthetase: PLICBS_005746 (28884492), PLICBS_009767 (28890437).
- Uroporphyrinogen I => Coproporphyrinogen I. Uroporphyrinogen I <=> Coproporphyrinogen I + 4 CO2 (R04972, EC 4.1.1.37). Catalysed by uroporphyrinogen decarboxylase: PLICBS_006919.
- Fe2+ => Fe3+. Oxygen + 4 Fe2+ + 4 H+ <=> 4 Fe3+ + 2 H2O (R00078, EC 1.16.3.1). Catalysed by frataxin: PLICBS_008544 (90643341).
- Heme => Cytochrome c. Cytochrome c <=> Apocytochrome c + Heme (R02480, EC 4.4.1.17). Catalysed by cytochrome c heme-lyase: PLICBS_005989 (28884777), PLICBS_007532 (28886022).
- Heme => Heme O. Heme + H2O + trans,trans-Farnesyl diphosphate <=> Heme O + Diphosphate (R07411, EC 2.5.1.141). Catalysed by heme o synthase: PLICBS_008807 (28889768).
- Heme O => Heme A. Heme O + H2O + 2 Acceptor <=> Heme A + 2 Reduced acceptor (R07412, EC 1.17.99.9). Catalysed by heme a synthase: PLICBS_006135 (28884938).

Modules complete in this genome
- Heme biosynthesis, animals and fungi, glycine => heme (M00868)
